Organism: Streptococcus pneumoniae Taiwan19F-14
Source: SPNE487213Cyc 17.0 (computationally predicted pathway/genome database)

Reaction steps:
1. phosphate + acetyl-CoA <=> acetylphosphate + coenzyme A (EC 2.3.1.8)
   enzyme: phosphotransacetylase, encoded by eutD (SPT_1145); located in cytoplasm
2. ADP + acetylphosphate => ATP + acetate (EC 2.7.2.1)
   enzyme: acetate kinase, encoded by ackA (SPT_2039); located in cytoplasm

Genes (2): eutD, ackA

Pathway name: acetate formation from acetyl-CoA I

Identifier: PWY0-1312
Pathway class: Acetate Formation
Part of: pyruvate fermentation to acetate IV
Evidence: computational
